D-Amino acid metabolism - Condylostylus longicornis
KEGG pathway clon00470
Organism: Condylostylus longicornis (Eukaryotes > Animals > Insects > Diptera)
Derived from the reference map by orthology, which does not show that the pathway is active here.
Class: Metabolism > Metabolism of other amino acids

[Reactions]
* cis-4-Hydroxy-D-proline => 1-Pyrroline-4-hydroxy-2-carboxylate. cis-4-Hydroxy-D-proline + Oxygen <=> 1-Pyrroline-4-hydroxy-2-carboxylate + Hydrogen peroxide (R04221, EC 1.4.3.3). Catalysed by D-amino-acid oxidase: Daao2 (129610649).
* D-Ornithine => 5-Amino-2-oxopentanoic acid. D-Ornithine + H2O + Oxygen <=> 5-Amino-2-oxopentanoic acid + Ammonia + Hydrogen peroxide (R02457, EC 1.4.3.3). Catalysed by D-amino-acid oxidase: Daao2.
* D-Arginine => 5-Guanidino-2-oxopentanoate. D-Arginine + H2O + Oxygen <=> 5-Guanidino-2-oxopentanoate + Ammonia + Hydrogen peroxide (R02923, EC 1.4.3.3). Catalysed by D-amino-acid oxidase: Daao2.
* D-Aspartate => Oxaloacetate. D-Aspartate + H2O + Oxygen <=> Oxaloacetate + Ammonia + Hydrogen peroxide (R00359, EC 1.4.3.1). Catalysed by D-aspartate oxidase: Daao1 (129618757).
* D-Glutamine => D-Glutamate. D-Glutamine + H2O <=> D-Glutamate + Ammonia (R01579, EC 3.5.1.2). Catalysed by glutaminase: GLS (129614634).
* L-Serine <=> D-Serine (R00589, EC 5.1.1.18). Catalysed by serine racemase: 129617993.
* D-Proline => 1-Pyrroline-2-carboxylate. D-Proline + Oxygen <=> 1-Pyrroline-2-carboxylate + Hydrogen peroxide (R02894, EC 1.4.3.3). Catalysed by D-amino-acid oxidase: Daao2.
